# Amino acid metabolism > biosynthesis > aspartate family > aspartate-derived amino acids > isoleucine

Organism: Aquilegia oxysepala
Source: MapMan bin assignment (PLAZA 5.0)

Amino acid metabolism > biosynthesis > aspartate family > aspartate-derived amino acids > isoleucine > threonine reactive imine intermediate deaminase (RidA) (1):
Aqoxy1G03502

Amino acid metabolism > biosynthesis > aspartate family > aspartate-derived amino acids > isoleucine > methionine gamma-lyase (1):
Aqoxy7G03851

Amino acid metabolism > biosynthesis > aspartate family > aspartate-derived amino acids > isoleucine > acetolactate synthase complex (3):
Aqoxy5G00561, Aqoxy1G00243, Aqoxy3G00597

Amino acid metabolism > biosynthesis > aspartate family > aspartate-derived amino acids > isoleucine > ketol-acid reductoisomerase (2):
Aqoxy4G00412, Aqoxy1G03163

Amino acid metabolism > biosynthesis > aspartate family > aspartate-derived amino acids > isoleucine > dihydroxy-acid dehydratase (2):
Aqoxy2G03779, Aqoxy5G02610

Amino acid metabolism > biosynthesis > aspartate family > aspartate-derived amino acids > isoleucine > valine/leucine/isoleucine aminotransferase (4):
Aqoxy1G03498, Aqoxy7G04074, Aqoxy7G01411, Aqoxy7G01409

Identifier: 4.1.2.2.8
Parent bin: Amino acid metabolism > biosynthesis > aspartate family > aspartate-derived amino acids
Child terms with annotated genes: Amino acid metabolism > biosynthesis > aspartate family > aspartate-derived amino acids > isoleucine > threonine reactive imine intermediate deaminase (RidA) (1); Amino acid metabolism > biosynthesis > aspartate family > aspartate-derived amino acids > isoleucine > methionine gamma-lyase (1); Amino acid metabolism > biosynthesis > aspartate family > aspartate-derived amino acids > isoleucine > acetolactate synthase complex (3); Amino acid metabolism > biosynthesis > aspartate family > aspartate-derived amino acids > isoleucine > ketol-acid reductoisomerase (2); Amino acid metabolism > biosynthesis > aspartate family > aspartate-derived amino acids > isoleucine > dihydroxy-acid dehydratase (2); Amino acid metabolism > biosynthesis > aspartate family > aspartate-derived amino acids > isoleucine > valine/leucine/isoleucine aminotransferase (4)
